L-arginine degradation via AST pathway in Oceanococcus atlanticus

Class: Amino-acid degradation. Proteins placed by automatic annotation (unreviewed entries).

Sub-pathway: L-glutamate and succinate from L-arginine
Step 2 of 5: N-succinylarginine dihydrolase (EC 3.5.3.23). Genes: astB (ATO7_09692, A0A1Y1SF28)
  N(2)-succinyl-L-arginine + 2 H2O + 2 H(+) = N(2)-succinyl-L-ornithine + 2 NH4(+) + CO2 [RHEA:19533]
Step 4 of 5: succinylglutamate-semialdehyde dehydrogenase (EC 1.2.1.71). Genes: astD (ATO7_09672, A0A1Y1SE83)
  N-succinyl-L-glutamate 5-semialdehyde + NAD(+) + H2O = N-succinyl-L-glutamate + NADH + 2 H(+) [RHEA:10812]
